Tyrosine metabolism - Paenibacillus marchantiae
KEGG pathway pmah00350
Organism: Paenibacillus marchantiae (Prokaryotes > Bacteria > Bacilli > Paenibacillus)
The steps and any description are KEGG's general ones. This genome's genes are matched to them by orthology.
Class: Metabolism > Amino acid metabolism

## Reactions
  L-Tyrosine <=> 3-(4-Hydroxyphenyl)pyruvate. L-Tyrosine + 2-Oxoglutarate <=> 3-(4-Hydroxyphenyl)pyruvate + L-Glutamate (R00734, EC 2.6.1.9). Catalysed by histidinol-phosphate aminotransferase: hisC (PTQ21_25455), PTQ21_02205, hisC (PTQ21_09625).
  4-Hydroxyphenylacetate => 3,4-Dihydroxyphenylacetate. 4-Hydroxyphenylacetate + Oxygen + NADH + H+ <=> 3,4-Dihydroxyphenylacetate + NAD+ + H2O (R02698, EC 1.14.14.9). Catalysed by 4-hydroxyphenylacetate 3-monooxygenase: PTQ21_25030; anthranilate 3-monooxygenase (FAD) / 4-hydroxyphenylacetate 3-monooxygenase: PTQ21_18440; FAD reductase [NAD(P)H]: PTQ21_20410.
  3-Hydroxyphenylacetate => 3,4-Dihydroxyphenylacetate. 3-Hydroxyphenylacetate + Oxygen + NADH + H+ <=> 3,4-Dihydroxyphenylacetate + NAD+ + H2O (R03299, EC 1.14.14.9). Catalysed by 4-hydroxyphenylacetate 3-monooxygenase: PTQ21_25030; anthranilate 3-monooxygenase (FAD) / 4-hydroxyphenylacetate 3-monooxygenase: PTQ21_18440; FAD reductase [NAD(P)H]: PTQ21_20410.
  3,4-Dihydroxyphenylethyleneglycol <=> 3,4-Dihydroxymandelaldehyde. 3,4-Dihydroxyphenylethyleneglycol + NAD+ <=> 3,4-Dihydroxymandelaldehyde + NADH + H+ (R04880, EC 1.1.1.1). Catalysed by alcohol dehydrogenase: PTQ21_20835; S-(hydroxymethyl)glutathione dehydrogenase / alcohol dehydrogenase: PTQ21_15110; acetaldehyde dehydrogenase / alcohol dehydrogenase: adhE (PTQ21_26250).
